A KEGG organism pathway
Organism: Sulfurovum sp. NBC37-1 (Prokaryotes > Bacteria > Campylobacterota > Sulfurovum)
Genes are placed on KEGG's reference pathway by orthology. The organism may not use every step.

Reactions
* L-Methionine => S-Adenosyl-L-methionine. Orthophosphate + Diphosphate + S-Adenosyl-L-methionine <=> ATP + L-Methionine + H2O (R00177, EC 2.5.1.6). Catalysed by S-adenosylmethionine synthetase: SUN_1452, metK (SUN_2054).
* 3-Dehydroshikimate => 3,5-Dehydroshikimate. 3-Dehydroshikimate + NADP+ <=> 3,5-Dehydroshikimate + NADPH + H+ (R12885, EC 1.1.1.25). Catalysed by shikimate dehydrogenase: aroE (SUN_0470).

This pathway is Biosynthesis of various plant secondary metabolites - Sulfurovum sp. NBC37-1.
KEGG pathway sun00999
Class: Metabolism > Biosynthesis of other secondary metabolites
